Organism: Blastochloris viridis. Proteins placed by automatic annotation (unreviewed entries).

Sub-pathway: menaquinol from 1,4-dihydroxy-2-naphthoate
Step 1 of 2: 1,4-dihydroxy-2-naphthoate polyprenyltransferase (EC 2.5.1.74). Genes: menA (BVIRIDIS_00070, A0A0H5BNW9)
  an all-trans-polyprenyl diphosphate + 1,4-dihydroxy-2-naphthoate + H(+) = a 2-demethylmenaquinol + CO2 + diphosphate [RHEA:26478]
Step 2 of 2: demethylmenaquinone methyltransferase (EC 2.1.1.163); 2-methoxy-6-polyprenyl-1,4-benzoquinol methylase (EC 2.1.1.201). Genes: ubiE_1 (BVIRIDIS_00060, A0A0H5BB89), ubiE_5 (BVIRIDIS_26270, A0A0P0JAC0)
  a 2-demethylmenaquinol + S-adenosyl-L-methionine = a menaquinol + S-adenosyl-L-homocysteine + H(+) [RHEA:42640]
  a 2-methoxy-6-(all-trans-polyprenyl)benzene-1,4-diol + S-adenosyl-L-methionine = a 5-methoxy-2-methyl-3-(all-trans-polyprenyl)benzene-1,4-diol + S-adenosyl-L-homocysteine + H(+) [RHEA:28286]

Not placed at a step:
Member: 2-succinyl-5-enolpyruvyl-6-hydroxy-3-cyclohexene-1-carboxylic-acid synthase (EC 2.2.1.9). Genes: menD (BVIRIDIS_03620, A0A0S4Q173)
  isochorismate + 2-oxoglutarate + H(+) = 5-enolpyruvoyl-6-hydroxy-2-succinyl-cyclohex-3-ene-1-carboxylate + CO2 [RHEA:25593]
Member: 1,4-dihydroxy-2-naphthoyl-CoA synthase (EC 4.1.3.36). Genes: menB (BVIRIDIS_03600, A0A0H5BNP5)
  2-succinylbenzoyl-CoA + H(+) = 1,4-dihydroxy-2-naphthoyl-CoA + H2O [RHEA:26562]

Pathway: menaquinone biosynthesis (quinol/quinone metabolism) in Blastochloris viridis.
